Organism: Rattus norvegicus (translated from human by orthology)

Regulation collected from pathway and interaction resources:
- Plxnc1 acts on [this gene product] [HINT, HPMR, HPRD, InnateDB, IntAct, Lit-BM-17, Ramilowski2015; PMID 29743476, 20727575, 10520995]
- A0A0G2JSI8 regulates transcription of [this gene product] [HTRIdb; PMID 20610535]
- Binding partners, no direction known: [this gene product] [HINT, HPRD; PMID 20727575, 17377534]; Abl1 [DOMINO, SPIKE; PMID 17474147]; Fyn [DOMINO, SPIKE; PMID 17474147]; Nck1 [DOMINO, SPIKE; PMID 17474147]

Target: A6J4Y5
Identifier: A6J4Y5